Proline biosynthesis V (from arginine)

Organism: Beta vulgaris
Source: Plant Reactome R-BVU-1119318; GO: L-proline biosynthetic process (GO:0055129)

Inferred computationally, by protein orthology, from the curated rice pathway; names of forms and residue numbers follow that pathway's proteins.

Part of: Amino acid biosynthesis

Steps (the source gives no order):

Step 1. ornithine aminotransferase
L-Orn + 2OG -> L-Glu5S + L-Glu
Compartment: cytosol
Enzyme or catalyst: LOC104901265, L-ornithine transaminase activity (EC 2.6.1.13)
Where:
  L-Orn = L-ornithinium(1+)
  2OG = 2-oxoglutarate(2-)
  L-Glu5S = L-glutamic 5-semialdehyde zwitterion
  L-Glu = L-glutamate(1-)
Follows, from another pathway: arginase (in Citrulline biosynthesis); glutamate-5-semialdehyde dehydrogenase (in Citrulline biosynthesis)

Step 2. pyrroline-5-carboxylate reductase
1PYR-5COOH + NAD(P)H + H+ -> L-Pro + NAD(P)+
Compartment: cytosol
Enzyme or catalyst: LOC104889452, pyrroline-5-carboxylate reductase activity (EC 1.5.1.2)
Where:
  1PYR-5COOH = (S)-1-pyrroline-5-carboxylate
  NAD(P)H = any of NADH, NADPH
  L-Pro = L-proline zwitterion
  NAD(P)+ = any of NAD+, NADP+

Participating genes (2): LOC104889452, LOC104901265